EMBL GEMs Vagococcus teuberi DSM 21459: Folate biosynthesis
Organism: Vagococcus teuberi DSM 21459
3 reactions and 2 genes.
The model file names no subsystems; reactions are grouped by the subsystem or pathway that their identifiers have in BiGG, VMH, KEGG or MetaCyc, so a group may be only a fragment of its pathway.

1. Dihydroneopterin aldolase (DHNPA_1)
   Dihydroneopterin → Glycolaldehyde + 2 Amino 4 hydroxy 6 hydroxymethyl 7 8 dihydropteridine  (cytosol)
   Genes: WP_071456659.1

2. Dihydropteroate synthase (DHPS)
   4-Aminobenzoate + 2 Amino 4 hydroxy 6 hydroxymethyl 7 8 dihydropteridine → Dihydropteroate + H2O  (cytosol)
   Genes: WP_084657298.1

3. PABB, EC 2.6.1.85
   Chorismate + Ammonium → 4-amino-4-deoxychorismate + H2O  (cytosol)

Genes: WP_071456659.1, WP_084657298.1